Organism: Oryza glaberrima
Source: OglaberrimaCyc enzyme list, placed on PMN pathways by enzyme name (computationally predicted pathway/genome database)

Reactions in order:
1. L-cysteine + hydrogen cyanide => hydrogen sulfide + 3-cyano-L-alanine + H+ (EC 4.4.1.9)
   enzyme: beta-cyanoalanine synthase, encoded by ORGLA04G0017100
2. H+ + 2 H2O + 3-cyano-L-alanine => ammonium + L-aspartate (EC 3.5.5.4)
   no enzyme is linked to this step in the database
3. H+ + H2O + 3-cyano-L-alanine <=> L-asparagine (EC 4.2.1.65)
   no enzyme is linked to this step in the database
   follows step 1

Genes (1): ORGLA04G0017100

The pathway described above is: cyanide detoxification I

Identifier: ASPSYNII-PWY
Synonyms: asparagine biosynthesis II; β-cyanoalanine biosynthesis; cyanide detoxification
Pathway class: Degradation/Utilization/Assimilation - Other; L-asparagine Biosynthesis; Cyanide Detoxification
Linked pathways: hydrogen cyanide -> cyanide degradation
Evidence in the reference record: computational, curator inference
References: PMID 16786295, 11060302, 10889265

Summary (from the reference record of this pathway):
Since the early 1960s, studies have shown that C-14 labelled hydrocyanic acid can be incorporated to asparagine in the seedlings of an array of plants, including sorghum, barley, pea, flax, and soybean [PMID 4798760]. Enzymes that catalyze the two sequential reactions, β-cyanoalanine synthase and β-cyanoalanine hydrolase have been isolated and their enzyme activities have been confirmed in Arabidopsis and other higher plants[PMID 4627358, 11060302, 1055433, 10845460, 10889265]. However the significance of this pathway in asparagine biosynthesis is still not clear. It is argued that it may only serve a role in cyanide detoxification[PMID 4627358, 11060302]. Cyanide is toxic to all living cells. It is a by-product of ethylene biosynthesis in plants (see ethylene biosynthesis I (plants)) and is detoxified to β-cyanoalanine, a non-protein amino acid. β-cyanoalanine is wide-spread in higher plants and is neurotoxic to many animals. It can serve as a plant defense molecule against predators. In many plants, β-cyanoalanine can be further metabolized to asparagine and aspartate[PMID 11060302]. In addition to be a byproduct of ethylene biosynthesis, cyanide is also released from cyanogenic plants, as a defense mechanism (see linamarin degradation).
